Organism: Cardamine hirsuta
Source: MapMan bin assignment (PLAZA 5.0)

Genes assigned to this bin (4):
CARHR107490, CARHR272250, CARHR206050, CARHR132920

MapMan bin: Protein biosynthesis > ribosome biogenesis > small ribosomal subunit (SSU) > SSU proteome > component RPS4
Identifier: 17.1.3.1.5
Parent bin: Protein biosynthesis > ribosome biogenesis > small ribosomal subunit (SSU) > SSU proteome
